D-alanine biosynthesis in Arcticibacter tournemirensis

Class: Amino-acid biosynthesis. Proteins placed by automatic annotation (unreviewed entries).

Sub-pathway: D-alanine from L-alanine
Step 1 of 1: alanine racemase (EC 5.1.1.1). Genes: F1649_15930 (A0A5M9H1P5)
  L-alanine = D-alanine [RHEA:20249]
